Pathway: Protein export - Pyrococcus horikoshii
KEGG pathway pho03060
Organism: Pyrococcus horikoshii (Prokaryotes > Archaea > Methanobacteriota > Pyrococcus)
The steps and any description are KEGG's general ones. This genome's genes are matched to them by orthology.
Class: Genetic Information Processing > Folding, sorting and degradation

[Genes]
* PH1754: 468aa long hypothetical preprotein translocase secY subunit [K03076]
* PH1985: 507aa long hypothetical protein [K03072]
* PH1986: 293aa long hypothetical protein [K03074]
* PH1694: 445aa long hypothetical signal recognition particle protein [K03106; EC 3.6.5.4]
* PH1669: 326aa long hypothetical signal recognition particle protein [K03110]
* PHS054: 99aa long hypothetical protein [K03105]
* PH0563: 330aa long hypothetical protein [K13280; EC 3.4.21.89]
* PH0590: 154aa long hypothetical signal peptidase subunit [K13280; EC 3.4.21.89]
